Pathway: Ubiquitin mediated proteolysis - Lolium rigidum (rigid ryegrass)
KEGG pathway lrd04120
Organism: Lolium rigidum (rigid ryegrass) (Eukaryotes > Plants > Monocots > Grass family)
Derived from the reference map by orthology, which does not show that the pathway is active here.
Class: Genetic Information Processing > Folding, sorting and degradation

Protein ubiquitination plays an important role in eukaryotic cellular processes. It mainly functions as a signal for 26S proteasome dependent protein degradation. The addition of ubiquitin to proteins being degraded is performed by a reaction cascade consisting of three enzymes, named E1 (ubiquitin activating enzyme), E2 (ubiquitin conjugating enzyme), and E3 (ubiquitin ligase). Each E3 has specificity to its substrate, or proteins to be targeted by ubiquitination. Many E3s are discovered in eukaryotes and they are classified into four types: HECT type, U-box type, single RING-finger type, and multi-subunit RING-finger type. Multi-subunit RING-finger E3s are exemplified by cullin-Rbx E3s and APC/C. They consist of a RING-finger-containing subunit (RBX1 or RBX2) that functions to bind E2s, a scaffold-like cullin molecule, adaptor proteins, and a target recognizing subunit that binds substrates.

## Genes
124648758: ubiquitin-60S ribosomal protein L40-like [K02927]
124652072: ubiquitin-like [K02927]
124653244: ubiquitin-like [K02927]
124653511: ubiquitin-like [K02927]
124653512: ubiquitin-like [K02927]
124655490: ubiquitin-like [K02927]
124656829: ubiquitin-like [K02927]
124657276: ubiquitin-60S ribosomal protein L40-1 [K02927]
124659514: ubiquitin-like [K02927]
124661428: ubiquitin-like [K02927]
124664668: ubiquitin-60S ribosomal protein L40-like [K02927]
124672565: ubiquitin-like [K02927]
124674035: ubiquitin [K02927]
124674037: ubiquitin [K02927]
124675708: ubiquitin-like isoform X1 [K02927]
124675810: ubiquitin [K02927]
124681700: ubiquitin-60S ribosomal protein L40-1 [K02927]
124689145: ubiquitin-60S ribosomal protein L40-like [K02927]
124691513: ubiquitin [K02927]
124695344: ubiquitin-60S ribosomal protein L40-like [K02927]
124701855: ubiquitin-60S ribosomal protein L40-1 [K02927]
124701857: ubiquitin-60S ribosomal protein L40-1 [K02927]
124703419: ubiquitin-like [K02927]
124703715: ubiquitin-like [K02927]
124704630: ubiquitin-60S ribosomal protein L40-like [K02927]
124704631: ubiquitin-60S ribosomal protein L40-like [K02927]
124704632: ubiquitin-like [K02927]
124706749: ubiquitin-like [K02927]
124707727: ubiquitin-like [K02927]
124646612: ubiquitin-40S ribosomal protein S27a-like [K02977]
124662680: ubiquitin-40S ribosomal protein S27a [K02977]
124662681: ubiquitin-40S ribosomal protein S27a [K02977]
124708398: ubiquitin-40S ribosomal protein S27a-2-like [K02977]
124708807: ubiquitin-40S ribosomal protein S27a-like [K02977]
124649989: probable disease resistance protein At1g61300 [K03094]
124652483: SKP1-like protein 1 [K03094]
124655126: SKP1-like protein 1 [K03094]
124655455: SKP1-like protein 1 [K03094]
124655523: SKP1-like protein 1 [K03094]
124656040: SKP1-like protein 1 [K03094]
124656570: SKP1-like protein 11 [K03094]
124656615: SKP1-like protein 1 [K03094]
124656619: SKP1-like protein 1 [K03094]
124656713: LOW QUALITY PROTEIN: probable disease resistance protein At1g61190 [K03094]
124656837: SKP1-like protein 1 [K03094]
124657479: SKP1-like protein 1 [K03094]
124657820: SKP1-like protein 1 isoform X1 [K03094]
124664009: SKP1-like protein 4 [K03094]
124664346: LOW QUALITY PROTEIN: probable disease resistance protein At1g61300 [K03094]
124664365: disease resistance protein UNI-like [K03094]
124664392: disease resistance protein UNI-like [K03094]
124664932: SKP1-like protein 4 [K03094]
124664936: SKP1-like protein 4 [K03094]
124665884: probable disease resistance protein At1g61300 [K03094]
124673045: SKP1-like protein 4 [K03094]
124673656: SKP1-like protein 4 [K03094]
124679007: SKP1-like protein 1 [K03094]
124680839: SKP1-like protein 1 [K03094]
124684609: SKP1-like protein 1 [K03094]
124684610: SKP1-like protein 1 [K03094]
124685157: SKP1-like protein 1 [K03094]
124689951: SKP1-like protein 4 [K03094]
124691291: SKP1-like protein 4 [K03094]
124691389: SKP1-like protein 1 [K03094]
124691524: SKP1-like protein 1 [K03094]
124698533: SKP1-like protein 1 [K03094]
124698770: SKP1-like protein 1 [K03094]
124699170: SKP1-like protein 1 [K03094]
124699174: SKP1-like protein 1 [K03094]
124700172: SKP1-like protein 1 [K03094]
124700173: SKP1-like protein 1 [K03094]
124700174: SKP1-like protein 1 [K03094]
124700175: SKP1-like protein 1 [K03094]
124700178: SKP1-like protein 1 [K03094]
124700179: SKP1-like protein 1 [K03094]
124700180: SKP1-like protein 1 isoform X1 [K03094]
124700181: SKP1-like protein 1 [K03094]
124700248: SKP1-like protein 1 [K03094]
124700249: SKP1-like protein 1 isoform X1 [K03094]
124703395: SKP1-like protein 1 [K03094]
124703573: SKP1-like protein 1 [K03094]
124703972: SKP1-like protein 1 [K03094]
124703973: SKP1-like protein 1 [K03094]
124708567: probable disease resistance protein At1g61300 [K03094]
124654327: ubiquitin-activating enzyme E1 1 [K03178; EC 6.2.1.45]
124654778: ubiquitin-activating enzyme E1 1-like [K03178; EC 6.2.1.45]
124670578: ubiquitin-activating enzyme E1 3 [K03178; EC 6.2.1.45]
124700864: ubiquitin-activating enzyme E1 3-like [K03178; EC 6.2.1.45]
124702257: ubiquitin-activating enzyme E1 3-like [K03178; EC 6.2.1.45]
124703191: ubiquitin-activating enzyme E1 2-like [K03178; EC 6.2.1.45]
124650115: cullin-1-like [K03347]
124708393: cullin-1-like [K03347]
124708881: cullin-1-like [K03347]
124708908: cullin-1 [K03347]
124706362: anaphase-promoting complex subunit 1 isoform X1 [K03348]
124671843: anaphase-promoting complex subunit 2-like [K03349]
124696640: cell division cycle protein 27 homolog B-like [K03350]
124688642: anaphase-promoting complex subunit 4-like isoform X1 [K03351]
124693314: anaphase-promoting complex subunit 4-like isoform X1 [K03351]
124652682: anaphase-promoting complex subunit 5-like [K03352]
124652925: anaphase-promoting complex subunit 5-like [K03352]
124701925: anaphase-promoting complex subunit 6 [K03353]
124691570: anaphase-promoting complex subunit 7-like [K03354]
124708975: anaphase-promoting complex subunit 7-like [K03354]
124692444: anaphase-promoting complex subunit 8 [K03355]
124682553: anaphase-promoting complex subunit 10 [K03357]
124655481: anaphase-promoting complex subunit 11-like [K03358]
124658101: anaphase-promoting complex subunit 11-like [K03358]
124698098: anaphase-promoting complex subunit 11 [K03358]
124702205: anaphase-promoting complex subunit 11 [K03358]
124646802: cell division cycle 20.2, cofactor of APC complex-like [K03363]
124655113: cell division cycle 20.2, cofactor of APC complex-like [K03363]
124656182: cell division cycle 20.2, cofactor of APC complex-like [K03363]
124675078: cell division cycle 20.2, cofactor of APC complex-like [K03363]
124678185: cell division cycle 20.2, cofactor of APC complex-like [K03363]
124678825: cell division cycle 20.2, cofactor of APC complex-like isoform X1 [K03363]
124692928: cell division cycle 20.2, cofactor of APC complex-like [K03363]
124666927: protein FIZZY-RELATED 3-like [K03364]
124667249: protein FIZZY-RELATED 3-like [K03364]
124694173: protein FIZZY-RELATED 2-like [K03364]
124701266: protein FIZZY-RELATED 2-like [K03364]
124661924: RING-box protein 1a-like [K03868; EC 2.3.2.32]
124666909: RING-box protein 1a-like [K03868; EC 2.3.2.32]
124688142: RING-box protein 1-like [K03868; EC 2.3.2.32]
124674095: cullin-3B-like [K03869]
124674334: cullin-3B-like [K03869]
124688042: cullin-3A-like [K03869]
124693122: cullin-3A-like [K03869]
124693180: cullin-3A-like [K03869]
124699077: elongin-C-like [K03872]
124699157: elongin-C-like [K03872]
124665579: F-box protein SKP2A-like [K03875]
124666461: F-box protein SKP2A-like [K03875]
124706470: F-box protein SKP2A-like [K03875]
124707878: F-box protein SKP2A-like [K03875]
124646708: E3 ubiquitin-protein ligase SINA-like 11 [K04506; EC 2.3.2.27]
124646709: uncharacterized protein LOC124646709 [K04506; EC 2.3.2.27]
124646711: uncharacterized protein LOC124646711 [K04506; EC 2.3.2.27]
124647213: E3 ubiquitin-protein ligase SINA-like 11 [K04506; EC 2.3.2.27]
124647214: putative E3 ubiquitin-protein ligase SINA-like 6 [K04506; EC 2.3.2.27]
124649368: E3 ubiquitin-protein ligase SINAT5-like [K04506; EC 2.3.2.27]
124649386: sarcoplasmic reticulum histidine-rich calcium-binding protein-like [K04506; EC 2.3.2.27]
124649387: E3 ubiquitin-protein ligase SINAT5-like [K04506; EC 2.3.2.27]
124650270: protein starmaker-like [K04506; EC 2.3.2.27]
124658809: E3 ubiquitin-protein ligase SINA-like 10 [K04506; EC 2.3.2.27]
124658884: E3 ubiquitin-protein ligase SINA-like 10 [K04506; EC 2.3.2.27]
124659050: E3 ubiquitin-protein ligase SINA-like 10 [K04506; EC 2.3.2.27]
124659425: E3 ubiquitin-protein ligase SINA-like 10 [K04506; EC 2.3.2.27]
124659697: E3 ubiquitin-protein ligase SINA-like 2 [K04506; EC 2.3.2.27]
124659880: E3 ubiquitin-protein ligase SINA-like 2 [K04506; EC 2.3.2.27]
124659888: E3 ubiquitin-protein ligase SINA-like 2 [K04506; EC 2.3.2.27]
124660441: putative E3 ubiquitin-protein ligase SINA-like 6 [K04506; EC 2.3.2.27]
124660596: E3 ubiquitin-protein ligase SINA-like 4 [K04506; EC 2.3.2.27]
124660641: E3 ubiquitin-protein ligase SINA-like 2 [K04506; EC 2.3.2.27]
124661388: E3 ubiquitin-protein ligase SINA-like 7 [K04506; EC 2.3.2.27]
124662087: E3 ubiquitin-protein ligase SINA-like 7 [K04506; EC 2.3.2.27]
124662252: putative E3 ubiquitin-protein ligase SINA-like 6 [K04506; EC 2.3.2.27]
124663973: E3 ubiquitin-protein ligase SINA-like 10 [K04506; EC 2.3.2.27]
124664232: E3 ubiquitin-protein ligase SINA-like 10 [K04506; EC 2.3.2.27]
124664239: E3 ubiquitin-protein ligase SINA-like 10 [K04506; EC 2.3.2.27]
124664243: E3 ubiquitin-protein ligase SINA-like 10 [K04506; EC 2.3.2.27]
124664244: uncharacterized protein LOC124664244 [K04506; EC 2.3.2.27]
124664253: E3 ubiquitin-protein ligase SINA-like 8 [K04506; EC 2.3.2.27]
124664484: putative E3 ubiquitin-protein ligase SINA-like 6 [K04506; EC 2.3.2.27]
124664485: putative E3 ubiquitin-protein ligase SINA-like 6 [K04506; EC 2.3.2.27]
124664491: putative E3 ubiquitin-protein ligase SINA-like 6 [K04506; EC 2.3.2.27]
124664503: E3 ubiquitin-protein ligase SINA-like 10 [K04506; EC 2.3.2.27]
124664618: E3 ubiquitin-protein ligase SINA-like 8 [K04506; EC 2.3.2.27]
124664621: E3 ubiquitin-protein ligase SINA-like 7 [K04506; EC 2.3.2.27]
124665248: E3 ubiquitin-protein ligase SINAT5-like [K04506; EC 2.3.2.27]
124666272: E3 ubiquitin-protein ligase SINA-like 5 [K04506; EC 2.3.2.27]
124666815: E3 ubiquitin-protein ligase SINA-like 10 [K04506; EC 2.3.2.27]
124667450: E3 ubiquitin-protein ligase SINA-like 7 [K04506; EC 2.3.2.27]
124667512: putative E3 ubiquitin-protein ligase SINA-like 6 [K04506; EC 2.3.2.27]
124670920: putative E3 ubiquitin-protein ligase SINA-like 6 [K04506; EC 2.3.2.27]
124672818: putative E3 ubiquitin-protein ligase SINA-like 6 [K04506; EC 2.3.2.27]
124673555: putative E3 ubiquitin-protein ligase SINA-like 6 [K04506; EC 2.3.2.27]
124674483: E3 ubiquitin-protein ligase DIS1-like [K04506; EC 2.3.2.27]
124676744: E3 ubiquitin-protein ligase SINA-like 7 [K04506; EC 2.3.2.27]
124681263: uncharacterized protein LOC124681263 [K04506; EC 2.3.2.27]
124691082: uncharacterized protein LOC124691082 [K04506; EC 2.3.2.27]
124691378: E3 ubiquitin-protein ligase SINAT2-like [K04506; EC 2.3.2.27]
124691689: E3 ubiquitin-protein ligase SINAT2-like [K04506; EC 2.3.2.27]
124691857: E3 ubiquitin-protein ligase SINAT5-like [K04506; EC 2.3.2.27]
124692318: E3 ubiquitin-protein ligase SINAT5-like [K04506; EC 2.3.2.27]
124692840: E3 ubiquitin-protein ligase SINAT5-like [K04506; EC 2.3.2.27]
124692842: E3 ubiquitin-protein ligase SINAT5-like [K04506; EC 2.3.2.27]
124694269: putative E3 ubiquitin-protein ligase SINA-like 9 [K04506; EC 2.3.2.27]
124694292: E3 ubiquitin-protein ligase SINA-like 10 [K04506; EC 2.3.2.27]
124694321: E3 ubiquitin-protein ligase SINA-like 10 [K04506; EC 2.3.2.27]
124695820: E3 ubiquitin-protein ligase SINA-like 7 [K04506; EC 2.3.2.27]
124696476: putative E3 ubiquitin-protein ligase SINA-like 6 [K04506; EC 2.3.2.27]
124696692: putative E3 ubiquitin-protein ligase SINA-like 9 [K04506; EC 2.3.2.27]
124698376: E3 ubiquitin-protein ligase DIS1-like [K04506; EC 2.3.2.27]
124699449: putative E3 ubiquitin-protein ligase SINA-like 6 [K04506; EC 2.3.2.27]
124699888: E3 ubiquitin-protein ligase SINA-like 7 [K04506; EC 2.3.2.27]
124700234: E3 ubiquitin-protein ligase SINA-like 10 [K04506; EC 2.3.2.27]
124701100: E3 ubiquitin-protein ligase SINAT5-like [K04506; EC 2.3.2.27]
124701498: E3 ubiquitin-protein ligase SINA-like 7 [K04506; EC 2.3.2.27]
124702453: E3 ubiquitin-protein ligase DIS1 [K04506; EC 2.3.2.27]
124708419: uncharacterized protein LOC124708419 [K04506; EC 2.3.2.27]
124685186: ubiquitin-conjugating enzyme E2 34-like [K04554; EC 2.3.2.23]
124685211: ubiquitin-conjugating enzyme E2 34-like [K04554; EC 2.3.2.23]
124662004: ubiquitin-conjugating enzyme E2 27 [K04649; EC 2.3.2.23]
124685093: E4 SUMO-protein ligase PIAL2-like [K04706; EC 2.3.2.-]
124667607: ubiquitin-conjugating enzyme E2 20-like [K06688; EC 2.3.2.23]
124668239: ubiquitin-conjugating enzyme E2 20-like [K06688; EC 2.3.2.23]
124652843: ubiquitin-conjugating enzyme E2 5A-like [K06689; EC 2.3.2.23]
124653004: ubiquitin-conjugating enzyme E2 5A-like [K06689; EC 2.3.2.23]
124659681: ubiquitin-conjugating enzyme E2-17 kDa-like [K06689; EC 2.3.2.23]
124660123: ubiquitin-conjugating enzyme E2-17 kDa-like [K06689; EC 2.3.2.23]
124661870: ubiquitin-conjugating enzyme E2 5A [K06689; EC 2.3.2.23]
124674584: ubiquitin-conjugating enzyme E2 28-like [K06689; EC 2.3.2.23]
124681151: ubiquitin-conjugating enzyme E2 5A [K06689; EC 2.3.2.23]
124691166: ubiquitin-conjugating enzyme E2 28 [K06689; EC 2.3.2.23]
124691528: ubiquitin-conjugating enzyme E2 10 [K06689; EC 2.3.2.23]
124691655: ubiquitin-conjugating enzyme E2 28-like [K06689; EC 2.3.2.23]
124692184: ubiquitin-conjugating enzyme E2 28 [K06689; EC 2.3.2.23]
124692760: ubiquitin-conjugating enzyme E2 10 [K06689; EC 2.3.2.23]
124706785: ubiquitin-conjugating enzyme E2-17 kDa-like [K06689; EC 2.3.2.23]
124707686: ubiquitin-conjugating enzyme E2-17 kDa-like [K06689; EC 2.3.2.23]
124648194: polyubiquitin-B-like [K08770]
124649403: polyubiquitin [K08770]
124652046: polyubiquitin-like [K08770]
124655047: polyubiquitin 11 [K08770]
124657564: polyubiquitin-like [K08770]
124657691: uncharacterized protein LOC124657691 [K08770]
124673172: polyubiquitin-like [K08770]
124676493: polyubiquitin-like [K08770]
124678034: polyubiquitin-like [K08770]
124686179: polyubiquitin 11-like [K08770]
124689483: polyubiquitin-like [K08770]
124691212: polyubiquitin-like isoform X1 [K08770]
124691242: polyubiquitin-like isoform X1 [K08770]
124691672: polyubiquitin isoform X1 [K08770]
124691744: polyubiquitin [K08770]
124691746: polyubiquitin-like [K08770]
124694241: polyubiquitin-like [K08770]
124694363: polyubiquitin-like [K08770]
124694723: polyubiquitin 11-like isoform X1 [K08770]
124700297: polyubiquitin-like [K08770]
124700597: polyubiquitin-A isoform X1 [K08770]
124700632: polyubiquitin isoform X1 [K08770]
124700648: polyubiquitin [K08770]
124700660: polyubiquitin 11 [K08770]
124701948: polyubiquitin-like [K08770]
124701985: polyubiquitin 3-like [K08770]
124703086: polyubiquitin 11 [K08770]
124707483: polyubiquitin isoform X1 [K08770]
124708967: polyubiquitin-like [K08770]
124646974: E3 ubiquitin-protein ligase CHIP-like [K09561; EC 2.3.2.27]
124683280: E3 ubiquitin-protein ligase CHIP-like [K09561; EC 2.3.2.27]
124691000: E3 ubiquitin-protein ligase CHIP-like [K09561; EC 2.3.2.27]
124660982: DNA damage-binding protein 2-like [K10140]
124667098: DNA damage-binding protein 2-like [K10140]
124681041: E3 ubiquitin-protein ligase COP1-like [K10143; EC 2.3.2.27]
124686137: WD repeat-containing protein RUP2-like [K10143; EC 2.3.2.27]
124689534: WD repeat-containing protein RUP2-like [K10143; EC 2.3.2.27]
124693213: E3 ubiquitin-protein ligase COP1-like [K10143; EC 2.3.2.27]
124650617: E3 ubiquitin-protein ligase RZFP34-like [K10144; EC 2.3.2.27]
124658394: E3 ubiquitin-protein ligase MIEL1-like [K10144; EC 2.3.2.27]
124661165: probable E3 ubiquitin-protein ligase RZFP34 [K10144; EC 2.3.2.27]
124667829: probable E3 ubiquitin-protein ligase RZFP34 isoform X1 [K10144; EC 2.3.2.27]
124680857: E3 ubiquitin-protein ligase SRFP1 [K10144; EC 2.3.2.27]
124680864: E3 ubiquitin-protein ligase SRFP1-like [K10144; EC 2.3.2.27]
124660760: WD repeat-containing protein ATCSA-1-like isoform X1 [K10570]
124661069: WD repeat-containing protein ATCSA-1-like isoform X1 [K10570]
124667886: light-mediated development protein DET1 [K10571]
124659902: ubiquitin-conjugating enzyme E2 2-like [K10573; EC 2.3.2.23]
124675815: ubiquitin-conjugating enzyme E2 2-like [K10573; EC 2.3.2.23]
124681361: ubiquitin-conjugating enzyme E2 2-like [K10573; EC 2.3.2.23]
124704522: ubiquitin-conjugating enzyme E2 2 [K10573; EC 2.3.2.23]
124704592: ubiquitin-conjugating enzyme E2 2 [K10573; EC 2.3.2.23]
124706460: ubiquitin-conjugating enzyme E2 2 isoform X1 [K10573; EC 2.3.2.23]
124708112: ubiquitin-conjugating enzyme E2 2 [K10573; EC 2.3.2.23]
124650363: ubiquitin-conjugating enzyme E2 7-like [K10575; EC 2.3.2.23]
124682139: ubiquitin-conjugating enzyme E2 7 [K10575; EC 2.3.2.23]
124707619: ubiquitin-conjugating enzyme E2 7-like [K10575; EC 2.3.2.23]
124680744: ubiquitin-conjugating enzyme E2-23 kDa [K10576; EC 2.3.2.23]
124701438: ubiquitin-conjugating enzyme E2 4-like [K10576; EC 2.3.2.23]
124701442: ubiquitin-conjugating enzyme E2 4-like [K10576; EC 2.3.2.23]
124669175: SUMO-conjugating enzyme SCE1-like [K10577]
124671457: SUMO-conjugating enzyme SCE1-like [K10577]
124678049: SUMO-conjugating enzyme SCE1-like isoform X1 [K10577]
124678838: SUMO-conjugating enzyme SCE1-like [K10577]
124679423: SUMO-conjugating enzyme SCE1-like [K10577]
124679487: SUMO-conjugating enzyme SCE1-like [K10577]
124701090: SUMO-conjugating enzyme SCE1-like [K10577]
124701265: SUMO-conjugating enzyme SCE1-like [K10577]
124706117: SUMO-conjugating enzyme SCE1 [K10577]
124708670: SUMO-conjugating enzyme SCE1 [K10577]
124680719: ubiquitin-conjugating enzyme E2 32 [K10578; EC 2.3.2.23]
124652071: NEDD8-conjugating enzyme Ubc12-like [K10579; EC 2.3.2.34]
124652146: NEDD8-conjugating enzyme Ubc12-like [K10579; EC 2.3.2.34]
124682696: probable NEDD8-conjugating enzyme Ubc12-like [K10579; EC 2.3.2.34]
124682704: probable NEDD8-conjugating enzyme Ubc12-like [K10579; EC 2.3.2.34]
124653186: ubiquitin-conjugating enzyme E2 36-like isoform X1 [K10580; EC 2.3.2.23]
124653769: ubiquitin-conjugating enzyme E2 35-like [K10580; EC 2.3.2.23]
124660751: ubiquitin-conjugating enzyme E2 36 [K10580; EC 2.3.2.23]
124665192: ubiquitin-conjugating enzyme E2 36 [K10580; EC 2.3.2.23]
124707143: ubiquitin-conjugating enzyme E2 36-like isoform X1 [K10580; EC 2.3.2.23]
124646552: probable ubiquitin-conjugating enzyme E2 23 [K10581; EC 2.3.2.24]
124648427: probable ubiquitin-conjugating enzyme E2 23 [K10581; EC 2.3.2.24]
124648494: probable ubiquitin-conjugating enzyme E2 23 [K10581; EC 2.3.2.24]
124648500: probable ubiquitin-conjugating enzyme E2 23 [K10581; EC 2.3.2.24]
124649366: putative ubiquitin-conjugating enzyme E2 38 [K10581; EC 2.3.2.24]
124649396: probable ubiquitin-conjugating enzyme E2 23 [K10581; EC 2.3.2.24]
124657294: probable ubiquitin-conjugating enzyme E2 23 [K10581; EC 2.3.2.24]
124660404: probable ubiquitin-conjugating enzyme E2 23 [K10581; EC 2.3.2.24]
124662835: putative ubiquitin-conjugating enzyme E2 38 [K10581; EC 2.3.2.24]
124663345: putative ubiquitin-conjugating enzyme E2 38 [K10581; EC 2.3.2.24]
124663839: putative ubiquitin-conjugating enzyme E2 38 [K10581; EC 2.3.2.24]
124665371: probable ubiquitin-conjugating enzyme E2 23 [K10581; EC 2.3.2.24]
124665837: putative ubiquitin-conjugating enzyme E2 38 isoform X1 [K10581; EC 2.3.2.24]
124666359: putative ubiquitin-conjugating enzyme E2 38 [K10581; EC 2.3.2.24]
124666990: probable ubiquitin-conjugating enzyme E2 25 isoform X1 [K10581; EC 2.3.2.24]
124669982: probable ubiquitin-conjugating enzyme E2 23 [K10581; EC 2.3.2.24]
124670930: probable ubiquitin-conjugating enzyme E2 23 [K10581; EC 2.3.2.24]
124671079: probable ubiquitin-conjugating enzyme E2 23 [K10581; EC 2.3.2.24]
124671080: probable ubiquitin-conjugating enzyme E2 23 [K10581; EC 2.3.2.24]
124671081: probable ubiquitin-conjugating enzyme E2 23 [K10581; EC 2.3.2.24]
124671082: probable ubiquitin-conjugating enzyme E2 23 [K10581; EC 2.3.2.24]
124671100: probable ubiquitin-conjugating enzyme E2 23 [K10581; EC 2.3.2.24]
124671102: probable ubiquitin-conjugating enzyme E2 23 [K10581; EC 2.3.2.24]
124671103: probable ubiquitin-conjugating enzyme E2 23 [K10581; EC 2.3.2.24]
124671104: probable ubiquitin-conjugating enzyme E2 23 [K10581; EC 2.3.2.24]
124671105: probable ubiquitin-conjugating enzyme E2 23 [K10581; EC 2.3.2.24]
124671178: probable ubiquitin-conjugating enzyme E2 23 [K10581; EC 2.3.2.24]
124681890: probable ubiquitin-conjugating enzyme E2 24 isoform X1 [K10581; EC 2.3.2.24]
124690898: probable ubiquitin-conjugating enzyme E2 23 [K10581; EC 2.3.2.24]
124690930: probable ubiquitin-conjugating enzyme E2 23 [K10581; EC 2.3.2.24]
124697738: probable ubiquitin-conjugating enzyme E2 23 [K10581; EC 2.3.2.24]
124697740: probable ubiquitin-conjugating enzyme E2 23 [K10581; EC 2.3.2.24]
124708343: probable ubiquitin-conjugating enzyme E2 23 [K10581; EC 2.3.2.24]
124646942: ubiquitin-conjugating enzyme E2 22-like [K10583; EC 2.3.2.23]
124663314: ubiquitin-conjugating enzyme E2 22-like [K10583; EC 2.3.2.23]
124686541: ubiquitin-conjugating enzyme E2 22-like [K10583; EC 2.3.2.23]
124686574: ubiquitin-conjugating enzyme E2 22-like isoform X1 [K10583; EC 2.3.2.23]
124699422: ubiquitin-conjugating enzyme E2 22-like [K10583; EC 2.3.2.23]
124697016: E3 ubiquitin-protein ligase UPL7-like [K10588; EC 2.3.2.26]
124703711: E3 ubiquitin-protein ligase UPL7-like isoform X1 [K10588; EC 2.3.2.26]
124646575: E3 ubiquitin-protein ligase UPL6-like [K10589; EC 2.3.2.26]
124646821: E3 ubiquitin-protein ligase UPL4-like [K10590; EC 2.3.2.26]
124647079: E3 ubiquitin-protein ligase UPL4-like [K10590; EC 2.3.2.26]
124647080: E3 ubiquitin-protein ligase UPL4-like [K10590; EC 2.3.2.26]
124673826: E3 ubiquitin-protein ligase UPL3-like [K10590; EC 2.3.2.26]
124675356: E3 ubiquitin-protein ligase UPL3-like [K10590; EC 2.3.2.26]
124691526: E3 ubiquitin-protein ligase UPL3-like [K10590; EC 2.3.2.26]
124702494: E3 ubiquitin-protein ligase UPL3-like [K10590; EC 2.3.2.26]
124707629: E3 ubiquitin-protein ligase UPL4-like [K10590; EC 2.3.2.26]
124654322: E3 ubiquitin-protein ligase UPL1-like [K10592; EC 2.3.2.26]
124661785: probable ubiquitin conjugation factor E4 [K10597; EC 2.3.2.27]
124693231: probable ubiquitin conjugation factor E4 [K10597; EC 2.3.2.27]
124702680: probable ubiquitin conjugation factor E4 [K10597; EC 2.3.2.27]
124701243: peptidyl-prolyl cis-trans isomerase CYP65 [K10598; EC 5.2.1.8]
124695535: pre-mRNA-processing factor 19-like [K10599; EC 2.3.2.27]
124701380: pre-mRNA-processing factor 19-like [K10599; EC 2.3.2.27]
124705371: pre-mRNA-processing factor 19 [K10599; EC 2.3.2.27]
124665132: ERAD-associated E3 ubiquitin-protein ligase HRD1-like [K10601; EC 2.3.2.27]
124682641: ERAD-associated E3 ubiquitin-protein ligase HRD1-like isoform X1 [K10601; EC 2.3.2.27]
124683293: ERAD-associated E3 ubiquitin-protein ligase HRD1-like isoform X1 [K10601; EC 2.3.2.27]
124697302: E3 ubiquitin-protein ligase FANCL [K10606; EC 2.3.2.27]
124704483: cullin-4-like [K10609]
124704501: cullin-4-like [K10609]
124661049: DNA damage-binding protein 1-like isoform X1 [K10610]
124706914: DNA damage-binding protein 1 [K10610]
124707144: DNA damage-binding protein 1-like isoform X1 [K10610]
124675452: SUMO-activating enzyme subunit 1A-like isoform X1 [K10684; EC 6.2.1.45]
124681078: SUMO-activating enzyme subunit 1A-like isoform X1 [K10684; EC 6.2.1.45]
124674116: SUMO-activating enzyme subunit 2-like [K10685; EC 6.2.1.45]
124676920: SUMO-activating enzyme subunit 2-like [K10685; EC 6.2.1.45]
124665700: NEDD8-activating enzyme E1 catalytic subunit-like [K10686; EC 6.2.1.64]
124666583: NEDD8-activating enzyme E1 catalytic subunit-like [K10686; EC 6.2.1.64]
124651846: probable ubiquitin-conjugating enzyme E2 18 [K10688; EC 2.3.2.23, 2.3.2.25]
124651847: uncharacterized protein LOC124651847 [K10688; EC 2.3.2.23, 2.3.2.25]
124654593: probable ubiquitin-conjugating enzyme E2 18 [K10688; EC 2.3.2.23, 2.3.2.25]
124703843: ubiquitin-conjugating enzyme 15 [K10688; EC 2.3.2.23, 2.3.2.25]
124678998: anaphase-promoting complex subunit 13-like [K12456]
124679026: anaphase-promoting complex subunit 13-like [K12456]
